One subsystem of Gut microbiome atlas model msp_0491, a genome-scale metabolic model of unclassified Clostridiales 4 (metagenomic species pangenome msp_0491): 10 reactions.
The model file names no subsystems; reactions are grouped by the subsystem or pathway that their identifiers have in BiGG, VMH, KEGG or MetaCyc, so a group may be only a fragment of its pathway.

- ATP + Toxopyrimidine → ADP + 4-Amino-5-phosphomethyl-2-methylpyrimidine in the cytosol. ATP:4-amino-5-hydroxymethyl-2-methylpyrimidine 5-phosphotransferase (EC 2.7.1.49), no gene assigned.
- ATP + 4-Amino-5-phosphomethyl-2-methylpyrimidine ⇌ ADP + 4-Amino-2-methyl-5-diphosphomethylpyrimidine in the cytosol. ATP:4-amino-2-methyl-5-phosphomethylpyrimidine phosphotransferase (EC 2.7.4.7), no gene assigned.
- H+ + 4-Methyl-5--2-phosphoethyl-thiazole + 4-Amino-2-methyl-5-diphosphomethylpyrimidine ⇌ PPi + Thiamine phosphate in the cytosol. 2-Methyl-4-amino-5-hydroxymethylpyrimidine-diphosphate:4-methyl-5- (EC 2.5.1.3), no gene assigned.
- H2O + Thiamine phosphate → Phosphate + H+ + Thiamin in the cytosol. thiamin phosphatase, extracellular (EC 3.1.3.-, 3.1.3.2), no gene assigned.
- ATP + Thiamin → AMP + TPP in the cytosol. ATP:thiamin pyrophosphotransferase (EC 2.7.6.2), no gene assigned.
- H2O + TPP → Phosphate + H+ + Thiamine phosphate in the cytosol. Thiamin diphosphate phosphohydrolase (EC 3.6.1.15), no gene assigned.
- ATP + TPP ⇌ ADP + Thiamin triphosphate in the cytosol. ATP:thiamin pyrophosphotransferase (EC 2.7.4.15, 2.7.6.2), no gene assigned.
- ATP + 4-Methyl-5--2-hydroxyethyl-thiazole → ADP + 4-Methyl-5--2-phosphoethyl-thiazole in the cytosol. ATP:4-methyl-5-(2-hydroxyethyl)-thiazole 2-phosphotransferase (EC 2.7.1.50), no gene assigned.
- Pyruvate + H+ + Glyceraldehyde3-phosphate → CO2 + 1-deoxy-D-xylulose5-phosphate in the cytosol. 1-Deoxy-D-xylulose-5-phosphate pyruvate-lyase (carboxylating) (EC 2.2.1.7), no gene assigned.
- L-Cysteine + C15811 ⇌ L-Alanine + C15812 in the cytosol. L-cysteine:[ThiI] sulfurtransferase (EC 2.8.1.7), no gene assigned.

Subsystem: Thiamine metabolism